Organism: Mus musculus (translated from human by orthology)

Regulation collected from pathway and interaction resources:
- Ar (Androgen receptor) regulates transcription of [this gene product] [HTRIdb; PMID 20610535]

Target: Slc45a1
Identifier: Q8BIV7
Protein name: Proton-associated sugar transporter A